CTP biosynthesis via salvage pathway in Cardinalis cardinalis

Class: Pyrimidine metabolism. Proteins placed by automatic annotation (unreviewed entries).

Sub-pathway: CTP from cytidine
Step 1 of 3: uridine/cytidine kinase (EC 2.7.1.48). Genes: Uck1 (CARCAR_R13980, A0A7K5LX17)
  uridine + ATP = UMP + ADP + H(+) [RHEA:16825]
  cytidine + ATP = CMP + ADP + H(+) [RHEA:24674]
Step 1 of 3: uridine/cytidine kinase (EC 2.7.1.48). Genes: Uckl1_1 (CARCAR_R06532, A0A7K5MEU7), Uck2 (CARCAR_R00482, A0A7K5MRF9)
  cytidine + ATP = CMP + ADP + H(+) [RHEA:24674]
  uridine + ATP = UMP + ADP + H(+) [RHEA:16825]
